Molybdopterin biosynthesis in Actinobacillus suis ATCC 33415

Genome GCF_000739435.1 (Gammaproteobacteria); 12 of 12 orthologous groups present.

- ModA, ABC-type molybdate transport system, periplasmic component (COG0725): ASU1_RS01405 (WP_014991078.1, 252 aa)
- ModB, ABC-type molybdate transport system, permease component (COG4149): ASU1_RS01400 (WP_014991077.1, 229 aa)
- ModC, ABC-type molybdate transport system, ATPase component (COG4148): ASU1_RS01395 (WP_014991076.1, 351 aa)
- MoaA, GTP 3',8-cyclase MoaA (COG2896; EC 4.1.99.22): ASU1_RS03405 (WP_014991460.1, 340 aa)
- MoaC, Molybdenum cofactor biosynthesis enzyme MoaC (COG0315; EC 4.6.1.17): ASU1_RS03400 (WP_014991459.1, 158 aa)
- MoaE, Molybdopterin synthase catalytic subunit MoaE (COG0314; EC 2.8.1.12): ASU1_RS03390 (WP_014991457.1, 151 aa)
- MoaD, Molybdopterin synthase sulfur carrier subunit MoaD (COG1977; EC 2.8.1.12): ASU1_RS03395 (WP_014991458.1, 81 aa)
- MobA, Molybdopterin-guanine dinucleotide biosynthesis protein A (COG0746; EC 2.7.7.77): ASU1_RS08065 (WP_014992259.1, 363 aa)
- MobB, Molybdopterin-guanine dinucleotide biosynthesis adapter protein (COG1763): ASU1_RS08065 (WP_014992259.1, 363 aa)
- ThiF, Molybdopterin biosynthesis adenylyltransferase (COG0476; EC 2.7.7.80): ASU1_RS05590 (WP_039195211.1, 248 aa)
- MoeA, Molybdopterin Mo-transferase (COG0303; EC 2.10.1.1): ASU1_RS05595 (WP_014991818.1, 413 aa)
- MoaB, Molybdopterin adenylyltransferase MoaB/MogA (COG0521; EC 2.7.7.75): ASU1_RS08960 (WP_005621363.1, 194 aa)
